Pathway: Ribosome biogenesis in eukaryotes - Streptomyces griseoviridis
KEGG pathway sgd03008
Organism: Streptomyces griseoviridis (Prokaryotes > Bacteria > Actinomycetota > Streptomyces)
Derived from the reference map by orthology, which does not show that the pathway is active here.
Class: Genetic Information Processing > Translation

Genes
  ELQ87_11705: ribonuclease III [K03685; EC 3.1.26.3]
  ELQ87_24595: oligoribonuclease [K13288; EC 3.1.-.-]
